D-glycero-D-manno-heptose 7-phosphate biosynthesis in Orbus hercynius

Class: Carbohydrate biosynthesis. Proteins placed by automatic annotation (unreviewed entries).

Sub-pathway: D-glycero-alpha-D-manno-heptose 7-phosphate and D-glycero-beta-D-manno-heptose 7-phosphate from sedoheptulose 7-phosphate
Step 1 of 1: D-sedoheptulose-7-phosphate isomerase (EC 5.3.1.28). Genes: gmhA (DES39_1926, A0A495RB54)
  2 D-sedoheptulose 7-phosphate = D-glycero-alpha-D-manno-heptose 7-phosphate + D-glycero-beta-D-manno-heptose 7-phosphate [RHEA:27489]
